# Bacterial chemotaxis - Polymorphum gilvum
KEGG pathway pgv02030
Organism: Polymorphum gilvum (Prokaryotes > Bacteria > Alphaproteobacteria > Polymorphum)
Genes are placed on KEGG's reference pathway by orthology. The organism may not use every step.
Class: Cellular Processes > Cell motility

[Interactions and regulation (reference wiring, genes placed by orthology)]
- SL003B_0948 [cheA] activates cheY group (cheY, SL003B_3439 [cheY], SL003B_2749 [cheY], SL003B_3205 [cheY]) and SL003B_0951 [cheB] by phosphorylation.
- SL003B_0951 [cheB] activates and inhibits SL003B_3642 [mcp] group (SL003B_3642 [mcp], SL003B_0016 [mcp], SL003B_0799 [mcp], SL003B_1314 [mcp], SL003B_2758 [mcp], SL003B_3742 [mcp], SL003B_3710 [mcp]) by demethylation.
- SL003B_3642 [mcp] group activates the complex of cheW + SL003B_0948 [cheA].
- cheY group acts indirectly on the complex of fliN/SL003B_3856 [fliN]/SL003B_1798 [fliN] + fliM + fliG/SL003B_3857 [fliG].
- The complex of fliN/SL003B_3856 [fliN]/SL003B_1798 [fliN] + fliM + fliG/SL003B_3857 [fliG] acts indirectly on the complex of SL003B_3853 [motA]/SL003B_0842 [motA] + motB/SL003B_0898 [motB]/SL003B_0841 [motB].
- cheR1 activates and inhibits SL003B_3642 [mcp] group by methylation.
- SL003B_3438 [cheZ]/SL003B_3470 [cheZ]/SL003B_1489 [cheZ] inhibits cheY group by dephosphorylation.
- fliN/SL003B_3856 [fliN]/SL003B_1798 [fliN] inhibits cheY group by dephosphorylation.
- Dipeptide activates SL003B_0960 [dppA].

[Genes]
- SL003B_3642: Type IV pilus assembly protein PilZ [K03406]
- SL003B_0016: Methyl-accepting chemotaxis sensory transducer [K03406]
- SL003B_0799: Histidine kinase, HAMP region:Bacterial chemotaxis sensory transducer [K03406]
- SL003B_1314: Methyl-accepting chemotaxis protein [K03406]
- SL003B_2758: Methyl-accepting chemotaxis sensory transducer [K03406]
- SL003B_3742: Methyl-accepting chemotaxis receptor/sensory transducer [K03406]
- SL003B_3710: Histidine kinase, HAMP region:Bacterial chemotaxis sensory transducer [K03406]
- SL003B_0960: ABC peptide transporter, periplasmic binding protein [K12368]
- SL003B_0948: CheA-like signal transduction histidine kinase [K03407; EC 2.7.13.3]
- cheW (SL003B_0949): Probable purine-binding chemotaxis protein [K03408]
- SL003B_3439: Response regulator receiver (CheY-like protein) [K03413]
- cheY (SL003B_0950): Response regulator receiver domain protein (CheY-like) [K03413]
- SL003B_2749: Response regulator receiver domain protein (CheY-like) [K03413]
- SL003B_3205: Response regulator receiver domain protein (CheY-like) [K03413]
- SL003B_3438: Chemotaxis protein [K03414]
- SL003B_3470: hypothetical protein [K03414]
- SL003B_1489: hypothetical protein [K03414]
- SL003B_0951: Chemotaxis response regulator protein-glutamate methylesterase [K03412; EC 3.1.1.61, 3.5.1.44]
- cheR1 (SL003B_0952): CheR methyltransferase, SAM binding domain protein [K00575; EC 2.1.1.80]
- SL003B_3857: Flagellar motor switch protein FliG [K02410]
- fliG (SL003B_1144): Flagellar motor switch protein FliG [K02410]
- fliM (SL003B_3854): Flagellar motor switch protein FliM, putative [K02416]
- fliM (SL003B_1540): Flagellar motor switch protein FliM [K02416]
- SL003B_3856: Probable flagellar motor switch protein [K02417]
- SL003B_1798: Putative surface presentation of antigens protein [K02417]
- fliN (SL003B_1146): Flagellar motor switch phosphatase FliY [K02417]
- SL003B_3853: Chemotaxis transmembrane protein [K02556]
- SL003B_0842: MotA/TolQ/ExbB proton channel [K02556]
- SL003B_0898: OmpA family protein [K02557]
- SL003B_0841: OmpA family protein [K02557]
- motB (SL003B_3879): Flagellar motor protein MotB [K02557]
